Peptidoglycan biosynthesis in Leifsonia tongyongensis

Class: Cell wall biogenesis. Proteins placed by automatic annotation (unreviewed entries).

Member: D-alanine--D-alanine ligase (EC 6.3.2.4). Genes: ddl (G3T36_05170, A0A6L9XW64), ddl (G3T36_12680, A0A6L9XZ79)
  2 D-alanine + ATP = D-alanyl-D-alanine + ADP + phosphate + H(+) [RHEA:11224]
Member: UDP-N-acetylmuramate dehydrogenase (EC 1.3.1.98). Genes: murB (G3T36_18535, A0A6L9Y3Q4)
  UDP-N-acetyl-alpha-D-muramate + NADP(+) = UDP-N-acetyl-3-O-(1-carboxyvinyl)-alpha-D-glucosamine + NADPH + H(+) [RHEA:12248]
Member: glutamate racemase (EC 5.1.1.3). Genes: murI (G3T36_13130, A0A6L9Y038)
  L-glutamate = D-glutamate [RHEA:12813]
Member: UDP-N-acetylmuramoyl-L-alanine--D-glutamate ligase (EC 6.3.2.9). Genes: murD (G3T36_09420, A0A6L9XYJ6)
  UDP-N-acetyl-alpha-D-muramoyl-L-alanine + D-glutamate + ATP = UDP-N-acetyl-alpha-D-muramoyl-L-alanyl-D-glutamate + ADP + phosphate + H(+) [RHEA:16429]
Member: UDP-N-acetylglucosamine 1-carboxyvinyltransferase (EC 2.5.1.7). Genes: murA (G3T36_12695, A0A6L9XZJ2)
  phosphoenolpyruvate + UDP-N-acetyl-alpha-D-glucosamine = UDP-N-acetyl-3-O-(1-carboxyvinyl)-alpha-D-glucosamine + phosphate [RHEA:18681]
Member: UDP-N-acetylmuramate--L-alanine ligase (EC 6.3.2.8). Genes: murC (G3T36_09435, A0A6L9XY07)
  UDP-N-acetyl-alpha-D-muramate + L-alanine + ATP = UDP-N-acetyl-alpha-D-muramoyl-L-alanine + ADP + phosphate + H(+) [RHEA:23372]
Member: UDP-N-acetylmuramoyl-tripeptide--D-alanyl-D-alanine ligase (EC 6.3.2.10). Genes: murF (G3T36_09410, A0A6L9XXE2)
  D-alanyl-D-alanine + UDP-N-acetyl-alpha-D-muramoyl-L-alanyl-gamma-D-glutamyl-meso-2,6-diaminopimelate + ATP = UDP-N-acetyl-alpha-D-muramoyl-L-alanyl-gamma-D-glutamyl-meso-2,6-diaminopimeloyl-D-alanyl-D-alanine + ADP + phosphate + H(+) [RHEA:28374]
Member: phospho-N-acetylmuramoyl-pentapeptide-transferase (EC 2.7.8.13). Genes: mraY (G3T36_09415, A0A6L9XXH3)
  UDP-N-acetyl-alpha-D-muramoyl-L-alanyl-gamma-D-glutamyl-meso-2,6-diaminopimeloyl-D-alanyl-D-alanine + di-trans,octa-cis-undecaprenyl phosphate = di-trans,octa-cis-undecaprenyl diphospho-N-acetyl-alpha-D-muramoyl-L-alanyl-D-glutamyl-meso-2,6-diaminopimeloyl-D-alanyl-D-alanine + UMP [RHEA:28386]
Member: undecaprenyldiphospho-muramoylpentapeptide beta-N-acetylglucosaminyltransferase (EC 2.4.1.227). Genes: murG (G3T36_09430, A0A6L9XXS9)
  di-trans,octa-cis-undecaprenyl diphospho-N-acetyl-alpha-D-muramoyl-L-alanyl-D-glutamyl-meso-2,6-diaminopimeloyl-D-alanyl-D-alanine + UDP-N-acetyl-alpha-D-glucosamine = di-trans,octa-cis-undecaprenyl diphospho-[N-acetyl-alpha-D-glucosaminyl-(1->4)]-N-acetyl-alpha-D-muramoyl-L-alanyl-D-glutamyl-meso-2,6-diaminopimeloyl-D-alanyl-D-alanine + UDP + H(+) [RHEA:31227]
Member: lipid II isoglutaminyl synthase (glutamine-hydrolyzing) (EC 6.3.5.13); glutaminase (EC 3.5.1.2). Genes: gatD (G3T36_10885, A0A6L9XZF2)
  beta-D-GlcNAc-(1->4)-Mur2Ac(oyl-L-Ala-gamma-D-Glu-L-Lys-D-Ala-D-Ala)-di-trans,octa-cis-undecaprenyl diphosphate + L-glutamine + ATP + H2O = beta-D-GlcNAc-(1->4)-Mur2Ac(oyl-L-Ala-D-isoglutaminyl-L-Lys-D-Ala-D-Ala)-di-trans,octa-cis-undecaprenyl diphosphate + L-glutamate + ADP + phosphate + H(+) [RHEA:57928]
  L-glutamine + H2O = L-glutamate + NH4(+) [RHEA:15889]
Member: lipid II isoglutaminyl synthase (glutamine-hydrolyzing) (EC 6.3.5.13). Genes: murT (G3T36_10890, A0A6L9XY60)
  beta-D-GlcNAc-(1->4)-Mur2Ac(oyl-L-Ala-gamma-D-Glu-L-Lys-D-Ala-D-Ala)-di-trans,octa-cis-undecaprenyl diphosphate + L-glutamine + ATP + H2O = beta-D-GlcNAc-(1->4)-Mur2Ac(oyl-L-Ala-D-isoglutaminyl-L-Lys-D-Ala-D-Ala)-di-trans,octa-cis-undecaprenyl diphosphate + L-glutamate + ADP + phosphate + H(+) [RHEA:57928]
  beta-D-GlcNAc-(1->4)-Mur2Ac(oyl-L-Ala-gamma-D-O-P-Glu-L-Lys-D-Ala-D-Ala)-di-trans,octa-cis-undecaprenyl diphosphate + NH4(+) = beta-D-GlcNAc-(1->4)-Mur2Ac(oyl-L-Ala-D-isoglutaminyl-L-Lys-D-Ala-D-Ala)-di-trans,octa-cis-undecaprenyl diphosphate + phosphate + H(+) [RHEA:57932]
  beta-D-GlcNAc-(1->4)-Mur2Ac(oyl-L-Ala-gamma-D-Glu-L-Lys-D-Ala-D-Ala)-di-trans,octa-cis-undecaprenyl diphosphate + ATP = beta-D-GlcNAc-(1->4)-Mur2Ac(oyl-L-Ala-gamma-D-O-P-Glu-L-Lys-D-Ala-D-Ala)-di-trans,octa-cis-undecaprenyl diphosphate + ADP [RHEA:59488]
Other members. Genes: murE (G3T36_09405, A0A6L9XXE0)
